A KEGG organism pathway
Organism: Roseicyclus elongatus (Prokaryotes > Bacteria > Alphaproteobacteria > Roseicyclus)
Derived from the reference map by orthology, which does not show that the pathway is active here.

Reaction sequence 1 (genes listed for only part of it):
Step 1: L-Glutamate => 4-Aminobutanoate. Reaction R00261. No gene is listed for this step.
Step 2: 4-Aminobutanoate <=> Succinate semialdehyde. 4-Aminobutanoate + Pyruvate <=> Succinate semialdehyde + L-Alanine (R10178, EC 2.6.1.96). Catalysed by 4-aminobutyrate---pyruvate transaminase: roselon_00220.
Step 3: Succinate semialdehyde => Succinate. Succinate semialdehyde + NAD+ + H2O <=> Succinate + NADH + H+ (R00713, EC 1.2.1.16). Catalysed by succinate-semialdehyde dehydrogenase / glutarate-semialdehyde dehydrogenase: roselon_00584, roselon_01270, roselon_03662. Alternatively: Succinate semialdehyde + NADP+ + H2O <=> Succinate + NADPH + H+ (R00714, EC 1.2.1.16, 1.2.1.79). Catalysed by succinate-semialdehyde dehydrogenase / glutarate-semialdehyde dehydrogenase: roselon_00584, roselon_01270, roselon_03662.

Reaction sequence 2 (genes listed for only part of it):
Step 1: Acetyl-CoA <=> Acetoacetyl-CoA. 2 Acetyl-CoA <=> CoA + Acetoacetyl-CoA (R00238, EC 2.3.1.9). Catalysed by acetyl-CoA C-acetyltransferase: roselon_00994, roselon_01479, roselon_00829, roselon_03624.
Step 2: Acetoacetyl-CoA + Acetyl-CoA => (S)-3-Hydroxy-3-methylglutaryl-CoA. Reaction R01978. No gene is listed for this step.
Step 3: (S)-3-Hydroxy-3-methylglutaryl-CoA => Acetoacetate + Acetyl-CoA. (S)-3-Hydroxy-3-methylglutaryl-CoA <=> Acetyl-CoA + Acetoacetate (R01360, EC 4.1.3.4). Catalysed by hydroxymethylglutaryl-CoA lyase: roselon_02208, roselon_00201.
Step 4: Acetoacetate <=> (R)-3-Hydroxybutanoate. (R)-3-Hydroxybutanoate + NAD+ <=> Acetoacetate + NADH + H+ (R01361, EC 1.1.1.30). Catalysed by 3-hydroxybutyrate dehydrogenase: roselon_02038, roselon_02945, roselon_00710.
Step 5: From the product of step 3: Acetoacetate => Acetone. Reaction R01366. No gene is listed for this step.

Further reactions:
- Acetoacetate <=> Acetoacetyl-CoA. Succinyl-CoA + Acetoacetate <=> Succinate + Acetoacetyl-CoA (R00410, EC 2.8.3.5). Catalysed by 3-oxoacid CoA-transferase subunit A: roselon_01901; 3-oxoacid CoA-transferase subunit B: roselon_01900.
- Succinate <=> Fumarate. Quinone + Succinate <=> Hydroquinone + Fumarate (R02164, EC 1.3.5.1). Catalysed by succinate dehydrogenase flavoprotein subunit: roselon_01721; succinate dehydrogenase iron-sulfur subunit: roselon_01720; succinate dehydrogenase cytochrome b subunit: roselon_01723; succinate dehydrogenase membrane anchor subunit: roselon_01722.
- (R)-Malate <=> Pyruvate. (R)-Malate + NAD+ <=> Pyruvate + CO2 + NADH + H+ (R00215, EC 1.1.1.83). Catalysed by tartrate dehydrogenase/decarboxylase / D-malate dehydrogenase: roselon_02615.
- Pyruvate => (S)-2-Acetolactate. (S)-2-Acetolactate + CO2 <=> 2 Pyruvate (R00226, EC 2.2.1.6). Catalysed by acetolactate synthase I/II/III large subunit: roselon_03129, roselon_01241; acetolactate synthase I/III small subunit: roselon_03132.
- (R)-Acetoin <=> (R,R)-Butane-2,3-diol. (R,R)-Butane-2,3-diol + NAD+ <=> (R)-Acetoin + NADH + H+ (R02946, EC 1.1.1.4). Catalysed by meso-butanediol dehydrogenase / (S,S)-butanediol dehydrogenase / diacetyl reductase: roselon_03671.
- Diacetyl => (R)-Acetoin. (R)-Acetoin + NAD+ <=> Diacetyl + NADH + H+ (R02855, EC 1.1.1.303). Catalysed by meso-butanediol dehydrogenase / (S,S)-butanediol dehydrogenase / diacetyl reductase: roselon_03671.
- Diacetyl => (S)-Acetoin. Diacetyl + NADH + H+ <=> (S)-Acetoin + NAD+ (R09078, EC 1.1.1.304). Catalysed by meso-butanediol dehydrogenase / (S,S)-butanediol dehydrogenase / diacetyl reductase: roselon_03671; meso-butanediol dehydrogenase / (S,S)-butanediol dehydrogenase / diacetyl reductase: roselon_01969.
- (S)-Acetoin <=> (S,S)-Butane-2,3-diol. (S,S)-Butane-2,3-diol + NAD+ <=> (S)-Acetoin + NADH + H+ (R03707, EC 1.1.1.76). Catalysed by meso-butanediol dehydrogenase / (S,S)-butanediol dehydrogenase / diacetyl reductase: roselon_03671; meso-butanediol dehydrogenase / (S,S)-butanediol dehydrogenase / diacetyl reductase: roselon_01969.
- Crotonoyl-CoA <=> (S)-3-Hydroxybutanoyl-CoA. (S)-3-Hydroxybutanoyl-CoA <=> Crotonoyl-CoA + H2O (R03026, EC 4.2.1.150, 4.2.1.17). Catalysed by short-chain-enoyl-CoA hydratase: roselon_00859, roselon_01302; 3-hydroxyacyl-CoA dehydrogenase / enoyl-CoA hydratase / 3-hydroxybutyryl-CoA epimerase: roselon_03627.
- (S)-3-Hydroxybutanoyl-CoA <=> Acetoacetyl-CoA. (S)-3-Hydroxybutanoyl-CoA + NAD+ <=> Acetoacetyl-CoA + NADH + H+ (R01975, EC 1.1.1.35). Catalysed by 3-hydroxyacyl-CoA dehydrogenase / enoyl-CoA hydratase / 3-hydroxybutyryl-CoA epimerase: roselon_03627; 3-hydroxyacyl-CoA dehydrogenase: roselon_02385.
- (S)-3-Hydroxybutanoyl-CoA <=> Acetoacetyl-CoA. (S)-3-Hydroxybutanoyl-CoA + NADP+ <=> Acetoacetyl-CoA + NADPH + H+ (R01976, EC 1.1.1.157). Catalysed by 3-hydroxybutyryl-CoA dehydrogenase: roselon_01518.
- (S)-3-Hydroxybutanoyl-CoA <=> (R)-3-Hydroxybutanoyl-CoA (R03276, EC 5.1.2.3). Catalysed by 3-hydroxyacyl-CoA dehydrogenase / enoyl-CoA hydratase / 3-hydroxybutyryl-CoA epimerase: roselon_03627.
- (R)-3-Hydroxybutanoyl-CoA <=> Acetoacetyl-CoA. (R)-3-Hydroxybutanoyl-CoA + NADP+ <=> Acetoacetyl-CoA + NADPH + H+ (R01977, EC 1.1.1.36). Catalysed by acetoacetyl-CoA reductase: roselon_01477.
- (R)-3-Hydroxybutanoyl-CoA <=> Crotonoyl-CoA. (R)-3-Hydroxybutanoyl-CoA <=> Crotonoyl-CoA + H2O (R03027, EC 4.2.1.55). Catalysed by 3-hydroxybutyryl-CoA dehydratase: roselon_01962.
- (R)-3-Hydroxybutanoyl-CoA <=> Poly-beta-hydroxybutyrate. n (R)-3-Hydroxybutanoyl-CoA <=> Poly-beta-hydroxybutyrate + n CoA (R04254, EC 2.3.1.304). Catalysed by poly[(R)-3-hydroxyalkanoate] polymerase subunit PhaC: roselon_00489, roselon_00223.
- Poly-beta-hydroxybutyrate <=> (R)-3-((R)-3-Hydroxybutanoyloxy)butanoate. Poly-beta-hydroxybutyrate + H2O <=> Poly[(R)-3-hydroxybutanoate]x + (R)-3-((R)-3-Hydroxybutanoyloxy)butanoate (R05118, EC 3.1.1.75). Catalysed by poly(3-hydroxybutyrate) depolymerase: roselon_00224.
- Maleic acid <=> Fumarate (R01087, EC 5.2.1.1). Catalysed by maleate isomerase: roselon_00784.
- meso-2,3-Butanediol <=> (R)-Acetoin. meso-2,3-Butanediol + NAD+ <=> (R)-Acetoin + NADH + H+ (R10505, EC 1.1.1.-). Catalysed by meso-butanediol dehydrogenase / (S,S)-butanediol dehydrogenase / diacetyl reductase: roselon_03671; meso-butanediol dehydrogenase / (S,S)-butanediol dehydrogenase / diacetyl reductase: roselon_01969.

Name of this pathway: Butanoate metabolism - Roseicyclus elongatus
KEGG pathway red00650
Class: Metabolism > Carbohydrate metabolism
